A KEGG organism pathway
Organism: Halomonas halophila (Prokaryotes > Bacteria > other Gammaproteobacteria > Halomonas)
The steps and any description are KEGG's general ones. This genome's genes are matched to them by orthology.

## Reaction sequence 1
(1) Acetyl-CoA + Oxaloacetate <=> Citrate. Citrate + CoA <=> Acetyl-CoA + H2O + Oxaloacetate (R00351, EC 2.3.3.1, 2.3.3.5). Catalysed by citrate synthase: gltA (QWG60_05960); 2-methylcitrate synthase: prpC (QWG60_12450).
(2) Citrate <=> cis-Aconitate. Citrate <=> cis-Aconitate + H2O (R01325, EC 4.2.1.3). Catalysed by aconitate hydratase: acnA (QWG60_14545); aconitate hydratase 2 / 2-methylisocitrate dehydratase: acnB (QWG60_07680).
(3) cis-Aconitate <=> Isocitrate. Isocitrate <=> cis-Aconitate + H2O (R01900, EC 4.2.1.3). Catalysed by aconitate hydratase: acnA; aconitate hydratase 2 / 2-methylisocitrate dehydratase: acnB.
(4) Isocitrate => Glyoxylate. Isocitrate <=> Succinate + Glyoxylate (R00479, EC 4.1.3.1). Catalysed by isocitrate/methylisocitrate lyase: QWG60_06185.
(5) Acetyl-CoA + Glyoxylate <=> (S)-Malate. (S)-Malate + CoA <=> Acetyl-CoA + H2O + Glyoxylate (R00472, EC 2.3.3.9). Catalysed by malate synthase: QWG60_16095.
(6) (S)-Malate <=> Oxaloacetate. (S)-Malate + NAD+ <=> Oxaloacetate + NADH + H+ (R00342, EC 1.1.1.37). Catalysed by malate dehydrogenase: QWG60_03965.

## Further reactions
Acetyl-CoA => Acetoacetyl-CoA. 2 Acetyl-CoA <=> CoA + Acetoacetyl-CoA (R00238, EC 2.3.1.9). Catalysed by acetyl-CoA C-acetyltransferase: QWG60_06690, QWG60_15670.
Acetoacetyl-CoA => (R)-3-Hydroxybutanoyl-CoA. (R)-3-Hydroxybutanoyl-CoA + NADP+ <=> Acetoacetyl-CoA + NADPH + H+ (R01977, EC 1.1.1.36). Catalysed by acetoacetyl-CoA reductase: phbB (QWG60_14810).
2-Phosphoglycolate => Glycolate. 2-Phosphoglycolate + H2O <=> Glycolate + Orthophosphate (R01334, EC 3.1.3.18). Catalysed by phosphoglycolate phosphatase: QWG60_10730, QWG60_12555.
Glycolate + Oxygen <=> Glyoxylate + Hydrogen peroxide (R00475, EC 1.1.3.15). Catalysed by glycolate dehydrogenase FAD-linked subunit: glcD (QWG60_03070); glycolate dehydrogenase FAD-binding subunit: glcE (QWG60_03065); glycolate dehydrogenase iron-sulfur subunit: glcF (QWG60_03060).
Glycine => L-Serine. 5,10-Methylenetetrahydrofolate + Glycine + H2O <=> Tetrahydrofolate + L-Serine (R00945, EC 2.1.2.1). Catalysed by glycine hydroxymethyltransferase: glyA (QWG60_03800), glyA (QWG60_12920).
Hydroxypyruvate => D-Glycerate. D-Glycerate + NAD+ <=> Hydroxypyruvate + NADH + H+ (R01388, EC 1.1.1.29, 1.1.1.81). Catalysed by glycerate dehydrogenase: QWG60_08245; glyoxylate/hydroxypyruvate reductase: QWG60_03425.
Hydroxypyruvate => D-Glycerate. D-Glycerate + NADP+ <=> Hydroxypyruvate + NADPH + H+ (R01392, EC 1.1.1.79, 1.1.1.81). Catalysed by glyoxylate/hydroxypyruvate reductase: QWG60_03425.
Glycine => Ammonia. Glycine + Tetrahydrofolate + NAD+ <=> 5,10-Methylenetetrahydrofolate + Ammonia + CO2 + NADH + H+ (R01221, EC 1.4.1.27). Catalysed by glycine cleavage system P protein (glycine dehydrogenase): gcvP (QWG60_08030); dihydrolipoyl dehydrogenase: lpdA (QWG60_05995); glycine cleavage system T protein (aminomethyltransferase): gcvT (QWG60_08045); glycine cleavage system H protein: gcvH (QWG60_08035).
Glyoxylate => 2-Hydroxy-3-oxopropanoate. 2 Glyoxylate <=> 2-Hydroxy-3-oxopropanoate + CO2 (R00013, EC 4.1.1.47). Catalysed by tartronate-semialdehyde synthase: gcl (QWG60_03150).
Formate <=> CO2. Formate + NAD+ <=> H+ + CO2 + NADH (R00519, EC 1.17.1.9). Catalysed by formate dehydrogenase major subunit: fdhF (QWG60_11215); formate dehydrogenase iron-sulfur subunit: QWG60_11210; formate dehydrogenase subunit delta: QWG60_11225; formate dehydrogenase subunit gamma: QWG60_11205.
Glycolaldehyde <=> Glycolate. Glycolaldehyde + NAD+ + H2O <=> Glycolate + NADH + H+ (R01333, EC 1.2.1.21). Catalysed by lactaldehyde dehydrogenase / glycolaldehyde dehydrogenase: aldA (QWG60_05025).
Glycolate <=> Glyoxylate. Glycolate + NADP+ <=> Glyoxylate + NADPH + H+ (R00465, EC 1.1.1.79). Catalysed by glyoxylate/hydroxypyruvate reductase: QWG60_03425.
Glycolate => Glyoxylate. Glycolate + Acceptor <=> Glyoxylate + Reduced acceptor (R00476, EC 1.1.99.14). Catalysed by glycolate dehydrogenase FAD-linked subunit: glcD; glycolate dehydrogenase FAD-binding subunit: glcE; glycolate dehydrogenase iron-sulfur subunit: glcF.
Glycolate <=> Glyoxylate. Glycolate + NAD+ <=> Glyoxylate + NADH + H+ (R00717, EC 1.1.1.29). Catalysed by glycerate dehydrogenase: QWG60_08245.
L-Glutamate => L-Glutamine. ATP + L-Glutamate + Ammonia <=> ADP + Orthophosphate + L-Glutamine (R00253, EC 6.3.1.2). Catalysed by glutamine synthetase: glnA (QWG60_00985), QWG60_11190, QWG60_11245.
Hydroxypyruvate <=> 2-Hydroxy-3-oxopropanoate (R01394, EC 5.3.1.22). Catalysed by hydroxypyruvate isomerase: hyi (QWG60_03155).
D-Glycerate <=> 2-Hydroxy-3-oxopropanoate. D-Glycerate + NAD+ <=> 2-Hydroxy-3-oxopropanoate + NADH + H+ (R01745, EC 1.1.1.60). Catalysed by 2-hydroxy-3-oxopropionate reductase: QWG60_03160.
D-Glycerate <=> 2-Hydroxy-3-oxopropanoate. D-Glycerate + NADP+ <=> 2-Hydroxy-3-oxopropanoate + NADPH + H+ (R01747, EC 1.1.1.60). Catalysed by 2-hydroxy-3-oxopropionate reductase: QWG60_03160.
D-Glycerate => 2-Phospho-D-glycerate. D-Glycerate + ATP <=> 2-Phospho-D-glycerate + ADP (R08572, EC 2.7.1.165). Catalysed by glycerate 2-kinase: QWG60_03165.
Acetate => Acetyl-CoA. ATP + Acetate + CoA <=> AMP + Diphosphate + Acetyl-CoA (R00235, EC 6.2.1.1). Catalysed by acetyl-CoA synthetase: QWG60_06700, acs (QWG60_13500).
4-Hydroxy-2-oxoglutarate <=> Pyruvate + Glyoxylate (R00470, EC 4.1.3.42). Catalysed by 2-dehydro-3-deoxyphosphogluconate aldolase / (4S)-4-hydroxy-2-oxoglutarate aldolase: QWG60_03625.
N-Formylderivatives => Formate. 10-Formyltetrahydrofolate + H2O <=> Formate + Tetrahydrofolate (R00944, EC 3.5.1.10). Catalysed by formyltetrahydrofolate deformylase: purU (QWG60_09240), purU (QWG60_12895).
meso-Tartaric acid <=> 2-Hydroxy-3-oxosuccinate. meso-Tartaric acid + NAD+ <=> 2-Hydroxy-3-oxosuccinate + NADH + H+ (R02545, EC 1.1.1.93). Catalysed by tartrate dehydrogenase/decarboxylase / D-malate dehydrogenase: QWG60_02975.
(R,R)-Tartaric acid <=> 2-Hydroxy-3-oxosuccinate. (R,R)-Tartaric acid + NAD+ <=> 2-Hydroxy-3-oxosuccinate + NADH + H+ (R06180, EC 1.1.1.93). Catalysed by tartrate dehydrogenase/decarboxylase / D-malate dehydrogenase: QWG60_02975.

The pathway described above: Glyoxylate and dicarboxylate metabolism - Halomonas halophila
KEGG pathway hhao00630
Class: Metabolism > Carbohydrate metabolism

## Modules complete in this genome
Glyoxylate cycle (M00012)
Glycine cleavage system (M00621)
